Pentose phosphate pathway in Pedobacter frigiditerrae

Class: Carbohydrate degradation. Proteins placed by automatic annotation (unreviewed entries).

Sub-pathway: D-ribose 5-phosphate from D-ribulose 5-phosphate (non-oxidative stage)
Step 1 of 1: ribose-5-phosphate isomerase (EC 5.3.1.6). Genes: rpiA (EZ428_10510, A0A4R0MYZ4)
  aldehydo-D-ribose 5-phosphate = D-ribulose 5-phosphate [RHEA:14657]

Sub-pathway: D-glyceraldehyde 3-phosphate and beta-D-fructose 6-phosphate from D-ribose 5-phosphate and D-xylulose 5-phosphate (non-oxidative stage)
Step 2 of 3: transaldolase (EC 2.2.1.2). Genes: fsa (EZ428_13190, A0A4R0MT52)
  D-sedoheptulose 7-phosphate + D-glyceraldehyde 3-phosphate = D-erythrose 4-phosphate + beta-D-fructose 6-phosphate [RHEA:17053]

Sub-pathway: D-ribulose 5-phosphate from D-glucose 6-phosphate (oxidative stage)
Step 1 of 3: glucose-6-phosphate dehydrogenase (NADP(+)) (EC 1.1.1.49); glucose-6-phosphate dehydrogenase [NAD(P)(+)] (EC 1.1.1.363). Genes: zwf (EZ428_07385, A0A4R0MWF2)
  D-glucose 6-phosphate + NADP(+) = 6-phospho-D-glucono-1,5-lactone + NADPH + H(+) [RHEA:15841]
Step 2 of 3: 6-phosphogluconolactonase (EC 3.1.1.31). Genes: pgl (EZ428_07390, A0A4R0MWK6)
  6-phospho-D-glucono-1,5-lactone + H2O = 6-phospho-D-gluconate + H(+) [RHEA:12556]
Step 3 of 3: phosphogluconate dehydrogenase (NADP(+)-dependent, decarboxylating) (EC 1.1.1.44). Genes: gndA (EZ428_07380, A0A4R0MWI5)
  6-phospho-D-gluconate + NADP(+) = D-ribulose 5-phosphate + CO2 + NADPH [RHEA:10116]
